External stimuli response > temperature > heat response
Quercus lobata, MapMan bin assignment (PLAZA 5.0)

Identifier: 26.4.2
Parent bin: External stimuli response > temperature
Child terms with annotated genes: External stimuli response > temperature > heat response > transcriptional regulator (HsfA1) (1); External stimuli response > temperature > heat response > cytosolic chaperone (Hsp101) (1); External stimuli response > temperature > heat response > organellar chaperone (Clp-p/Clp-m) (2)

External stimuli response > temperature > heat response > transcriptional regulator (HsfA1) (1):
HSFA1D

External stimuli response > temperature > heat response > cytosolic chaperone (Hsp101) (1):
- HSP101 (heat shock protein 101)

External stimuli response > temperature > heat response > organellar chaperone (Clp-p/Clp-m) (2):
CLPB3, CLPB4
